Organism: Levilactobacillus suantsaiihabitans. Proteins placed by automatic annotation (unreviewed entries).

Member: thymidylate synthase (EC 2.1.1.45). Genes: thyA (EGT51_06050, A0A4Z0JCM5)
  dUMP + (6R)-5,10-methylene-5,6,7,8-tetrahydrofolate = 7,8-dihydrofolate + dTMP [RHEA:12104]

Pathway: dTTP biosynthesis (pyrimidine metabolism) in Levilactobacillus suantsaiihabitans.
